One subsystem of EMBL GEMs Solitalea canadensis DSM 3403, a genome-scale metabolic model of Solitalea canadensis DSM 3403: 3 reactions and 3 genes.
The model file names no subsystems; reactions are grouped by the subsystem or pathway that their identifiers have in BiGG, VMH, KEGG or MetaCyc, so a group may be only a fragment of its pathway.

1. Fatty acid  CoA ligase  hexadecanoate, EC 6.2.1.3
   ATP + CoA + Hexadecanoate (n-C16:0) => AMP + Palmitoyl-CoA (n-C16:0CoA) + Diphosphate  (cytosol)
   Genes: WP_014679950.1 or WP_014681384.1 or WP_014681385.1

2. Fatty acid  CoA ligase  hexadecenoate
   ATP + CoA + Hexadecenoate (n-C16:1) => AMP + Hexadecenoyl-CoA (n-C16:1CoA) + Diphosphate  (cytosol)
   Genes: WP_014679950.1

3. Fatty acid  CoA ligase  octadecenoate
   ATP + CoA + Octadecenoate (n-C18:1) => AMP + Octadecenoyl-CoA (n-C18:1CoA) + Diphosphate  (cytosol)
   Genes: WP_014679950.1

Subsystem: Fatty acid activation